Acetyl-CoA biosynthesis in Alteromonas hispanica

Class: Metabolic intermediate biosynthesis. Proteins placed by automatic annotation (unreviewed entries).

Sub-pathway: acetyl-CoA from acetate
Step 1 of 2: acetate kinase (EC 2.7.2.1). Genes: ackA (GTW09_16750, A0A6L9MYC2)
  acetate + ATP = acetyl phosphate + ADP [RHEA:11352]
Step 2 of 2: phosphate acetyltransferase (EC 2.3.1.8). Genes: GTW09_16755 (A0A6L9MYE7)
  acetyl-CoA + phosphate = acetyl phosphate + CoA [RHEA:19521]
